Path2Models BMID000000140942: Butanoate metabolism
Organism: Ostreococcus tauri
9 reactions and 17 genes.
The model assigns no subsystems; reactions are grouped by the KEGG pathway of their KEGG reaction, so a group may be only a fragment of its pathway. Arrows are two-way because the pipeline did not curate directions.

- succinate(2-) + Ubiquinone ⇌ Ubiquinol + fumarate(2-) in the intracellular. Succinate:ubiquinone oxidoreductase (EC 1.3.5.1), encoded by OT_ostta06g03120 [Ot06g03360] or OT_ostta08g02280 [Ot08g02220] or OT_ostta14g00080 [Ot14g00120] or OT_ostta15g00650 [Ot15g00650].
- H(+) + crotonoyl-CoA(4-) + FADH2 ⇌ H(+) + butanoyl-CoA + FAD in the intracellular. Butanoyl-CoA:oxygen 2-oxidoreductase (EC 1.3.3.6, 1.3.8.1, 1.3.8.7, 1.3.99.-, 1.3.99.2, 1.3.99.3), encoded by OT_ostta01g02650 [Ot01g02610].
- H(+) + NADH(2-) + crotonoyl-CoA(4-) ⇌ butanoyl-CoA + NAD(+) in the intracellular. Butanoyl-CoA:(acceptor) 2,3-oxidoreductase (EC 1.3.1.44, 1.3.8.1, 1.3.99.2), encoded by OT_ostta01g02650 [Ot01g02610].
- 4-oxobutanoate + L-glutamate ⇌ 4-aminobutanoate + 2-oxoglutarate in the intracellular. 4-aminobutanoate:2-oxoglutarate aminotransferase (EC 2.6.1.19), encoded by OT_ostta10g02200 [Ot10g02220].
- H(+) + L-glutamate ⇌ CO(2) + 4-aminobutanoate in the intracellular. L-glutamate 1-carboxy-lyase (4-aminobutanoate-forming) (EC 4.1.1.15, 4.1.1.19), encoded by OT_ostta02g03460 [Ot02g05910].
- 4-oxobutanoate + L-alanine zwitterion ⇌ 4-aminobutanoate + pyruvate in the intracellular. 4-aminobutyrate transaminase (pyruvate dependent) (EC 2.6.1.-, 2.6.1.96), encoded by OT_ostta10g02200 [Ot10g02220].
- H(+) + 2 pyruvate ⇌ CO(2) + 2-acetyllactate in the intracellular. pyruvate:pyruvate acetaldehydetransferase (decarboxylating) (EC 2.2.1.6, 4.1.3.18), encoded by OT_ostta11g00540 [Ot11g00530] or OT_ostta14g00820 [Ot14g00970] or OT_ostta16g02080 [Ot16g02270].
- H(+) + CO(2) + reduced ferredoxin + acetyl-CoA(4-) ⇌ CoA + oxidized ferredoxin + pyruvate in the intracellular. pyruvate:ferredoxin 2-oxidoreductase (CoA-acetylating) (EC 1.2.7.-, 1.2.7.1), encoded by OT_ostta01g05560 [Ot01g05450] or OT_ostta02g04170 [Ot02g06590] or OT_ostta03g01030 [Ot03g01020] or OT_ostta04g04830 [Ot04g05070] or OT_ostta05g02900 [Ot05g03030] or OT_ostta06g02650 [Ot06g02870] or OT_ostta11g02820 [Ot11g03020].
- CoA + pyruvate ⇌ acetyl-CoA(4-) + formate in the intracellular. Acetyl-CoA:formate C-acetyltransferase (EC 1.97.1.4, 2.3.1.54), encoded by OT_ostta02g04170 [Ot02g06590] or OT_ostta01g05560 [Ot01g05450] or OT_ostta03g01030 [Ot03g01020] or OT_ostta04g04830 [Ot04g05070] or OT_ostta05g02900 [Ot05g03030] or OT_ostta06g02650 [Ot06g02870] or OT_ostta11g02820 [Ot11g03020].

Genes: OT_ostta06g03120, OT_ostta08g02280, OT_ostta14g00080, OT_ostta15g00650, OT_ostta01g02650, OT_ostta10g02200, OT_ostta02g03460, OT_ostta11g00540, OT_ostta14g00820, OT_ostta16g02080, OT_ostta02g04170, OT_ostta01g05560, OT_ostta03g01030, OT_ostta04g04830, OT_ostta05g02900, OT_ostta06g02650, OT_ostta11g02820